Organism: Nocardia stercoris. Proteins placed by automatic annotation (unreviewed entries).

Sub-pathway: N(2)-acetyl-L-ornithine from L-glutamate
Step 1 of 4: amino-acid N-acetyltransferase (EC 2.3.1.1); glutamate N-acetyltransferase (EC 2.3.1.35). Genes: argJ (EBN03_24225, A0A3M2L2C9)
  L-glutamate + acetyl-CoA = N-acetyl-L-glutamate + CoA + H(+) [RHEA:24292]
  N(2)-acetyl-L-ornithine + L-glutamate = N-acetyl-L-glutamate + L-ornithine [RHEA:15349]
Step 2 of 4: acetylglutamate kinase (EC 2.7.2.8). Genes: argB (EBN03_24230, A0A3M2KWF5)
  N-acetyl-L-glutamate + ATP = N-acetyl-L-glutamyl 5-phosphate + ADP [RHEA:14629]
Step 3 of 4: N-acetyl-gamma-glutamyl-phosphate reductase (EC 1.2.1.38). Genes: argC (EBN03_24220, A0A3M2KXC3)
  N-acetyl-L-glutamate 5-semialdehyde + phosphate + NADP(+) = N-acetyl-L-glutamyl 5-phosphate + NADPH + H(+) [RHEA:21588]
Step 4 of 4: acetylornithine transaminase (EC 2.6.1.11). Genes: argD (EBN03_24235, A0A3M2L066)
  N(2)-acetyl-L-ornithine + 2-oxoglutarate = N-acetyl-L-glutamate 5-semialdehyde + L-glutamate [RHEA:18049]

Sub-pathway: carbamoyl phosphate from bicarbonate
Step 1 of 1: carbamoyl-phosphate synthase (glutamine-hydrolyzing) (EC 6.3.5.5). Genes: carA (EBN03_21700, A0A3M2L7Z9)
  hydrogencarbonate + L-glutamine + 2 ATP + H2O = carbamoyl phosphate + L-glutamate + 2 ADP + phosphate + 2 H(+) [RHEA:18633]
  L-glutamine + H2O = L-glutamate + NH4(+) [RHEA:15889]
Step 1 of 1: carbamoyl-phosphate synthase (glutamine-hydrolyzing) (EC 6.3.5.5); carbamoyl-phosphate synthase (ammonia) (EC 6.3.4.16). Genes: carB (EBN03_21705, A0A3M2KYU7)
  hydrogencarbonate + L-glutamine + 2 ATP + H2O = carbamoyl phosphate + L-glutamate + 2 ADP + phosphate + 2 H(+) [RHEA:18633]
  hydrogencarbonate + NH4(+) + 2 ATP = carbamoyl phosphate + 2 ADP + phosphate + 2 H(+) [RHEA:18029]

Sub-pathway: L-arginine from L-ornithine and carbamoyl phosphate
Step 2 of 3: argininosuccinate synthase (EC 6.3.4.5). Genes: argG (EBN03_24380, A0A3M2KWQ6)
  L-citrulline + L-aspartate + ATP = 2-(N(omega)-L-arginino)succinate + AMP + diphosphate + H(+) [RHEA:10932]
Step 3 of 3: argininosuccinate lyase (EC 4.3.2.1). Genes: argH (EBN03_24390, A0A3M2KXF8)
  2-(N(omega)-L-arginino)succinate = fumarate + L-arginine [RHEA:24020]

Not placed at a step:
Other members. Genes: argR (EBN03_24245, A0A3M2L261)

Pathway: L-arginine biosynthesis (amino-acid biosynthesis) in Nocardia stercoris.
